# Neuroactive ligand-receptor interaction - Gymnodraco acuticeps
KEGG pathway gacu04080
Organism: Gymnodraco acuticeps (Eukaryotes > Animals > Fishes > other Teleostei)
The steps and any description are KEGG's general ones. This genome's genes are matched to them by orthology.
Class: Environmental Information Processing > Signaling molecules and interaction

Interactions and regulation (reference wiring, genes placed by orthology):
* Acetylcholine activates chrm2a group (chrm2a, chrm3a, 117545774 [CHRM2], 117545180 [CHRM3], 117546063 [CHRM4], 117549259 [CHRM5], 117549960 [CHRM5]).
* L-Adrenaline/L-Noradrenaline activates adra1aa group (adra1aa, adra1d, adra2a, adra2b, adra2c, adra2db, adrb1, adrb2a, adrb3a, 117538716 [ADRA1A], 117555955 [ADRA1B], 117556724 [ADRA1B], 117560814 [ADRA2A], 117557183 [ADRA2B], 117533658 [ADRA2C], 117552728 [ADRA2C], 117540175 [ADRB2]).
* Dopamine activates drd1b group (drd1b, drd1a, drd2l, drd2a, drd3, drd4b, drd5a, 117543428 [DRD1], 117540707 [DRD2], 117534493 [DRD4], 117554147 [DRD5]).
* pomca/117533782 [POMC] activates mc1r/mc2r/mc4r.
* prss1 group (prss1, plg, 117542675 [PRSS1_2_3], 117546985 [PRSS1_2_3], 117546986 [PRSS1_2_3], 117549541 [PRSS1_2_3], 117549542 [PRSS1_2_3], 117549543 [PRSS1_2_3], 117549575 [PRSS1_2_3], 117549576 [PRSS1_2_3], 117549605 [PRSS1_2_3], 117549614 [PRSS1_2_3], 117553549 [PRSS1_2_3], 117553556 [PRSS1_2_3], 117553910 [PRSS1_2_3], 117557742 [PRSS1_2_3]) activates f2rl1.2/f2rl2/117561421 [F2RL2].
* 117542966 [UTS2] activates 117533452 [UTS2R]/117539898 [UTS2R].
* avp activates avpr1aa group (avpr1aa, avpr2aa, avpr2b.1, avpr2l, 117536528 [AVPR1A], 117537363 [AVPR2], 117543715 [AVPR2], 117551110 [AVPR2]).
* Anandamide/2-Arachidonoylglycerol activates cnr1/cnr2/117549828 [CNR1].
* 2-Acetyl-1-alkyl-sn-glycero-3-phosphocholine activates ptafr.
* calca group (calca, adma, admb, 117554967 [CALC], 117558301 [IAPP]) activates calcr group (calcr, calcrl2, calcrla, 117537031 [CALCRL]).
* crhb group (crhb, ucn1, ucn3l, 117543690 [UCN2_3]) activates crhr2/117547086 [CRHR1].
* Calcitonin activates calcr group.
* 117562723 [LYPD6] activates chrna1 group (chrna1, chrna2b, chrna3, chrna5, chrna6, chrna11, chrna7a, chrna9a, chrna10a, chrnb1, chrnb1l, chrnb3a, chrnb4, chrnd, chrne, chrng, 117544437 [CHRNA1], 117539323 [CHRNA2], 117532838 [CHRNA4], 117555950 [CHRNA6], 117553953 [CHRNA7], 117555925 [CHRNA7], 117555934 [CHRNA9], 117549088 [CHRNA10], 117555912 [CHRNB2], 117555926 [CHRNB3]).
* N-Acetylaspartylglutamate activates grin1a group (grin1a, grin2aa, grin2bb, grin2ba, grin2ca, grin2da, grin2db, grin3a, 117544559 [GRIN2C], 117533085 [GRIN3B], 117558923 [GRIN3B]).
* 4-Aminobutanoate activates gabra1 group (gabra1, gabra6b, gabra5, gabra3, gabra4, gabra6a, gabra2a, gabrd, gabrg2, gabrg1, gabrp, gabrzb, gabrb4, 117554709 [GABRA], 117557189 [GABRA], 117550889 [GABRB], 117557188 [GABRB], 117533381 [GABRG], 117546816 [GABRG], 117536283 [GABRR], 117538625 [GABRR], 117551462 [GABRR]).
* Acetylcholine activates chrna1 group.
* Serotonin activates htr1ab group (htr1ab, htr1b, htr1d, htr1aa, htr1fa, htr2b, htr5ab, htr6, htr7c, 117538674 [HTR1], 117557973 [HTR1], 117541519 [HTR2], 117543397 [HTR4], 117549079 [HTR4], 117554794 [HTR4], 117558681 [HTR4], 117559477 [HTR7]).
* Histamine activates hrh1/hrh2b/117555795 [HRH2].
* nmu/nms activates nmur3 group (nmur3, nmur1a, 117538174 [NMUR1], 117545606 [NMUR1]).
* npffl/npvf activates npffr1l2 group (npffr1l2, npffr2a, 117555334 [NPFFR2], 117561469 [NPFFR2]).
* 117535561 [PRH] activates prlh2r group (prlh2r, prlhr2a, si:dkey-202l22.3, 117558136 [PRLHR]).
* pmch/pmchl activates mchr1a/mchr1b/mchr2b.
* gnrh3/gnrh2 activates gnrhr1 group (gnrhr1, gnrhr4, 117533008 [GNRHR], 117557833 [GNRHR]).
* trh activates trhrb group (trhrb, trhr2, trhra, 117561241 [TRHR]).
* gcgb/117546656 [GCG] activates gcgra/gcgrb/117545100 [GCGR].
* gcgb/117546656 [GCG] activates 117553526 [GLP2R].
* ATP/UTP/ADP activates p2rx1 group (p2rx1, p2rx2, p2rx3a, p2rx5, p2rx7, 117556500 [P2RX3], 117551714 [P2RX5]).
* L-Glutamate activates gria1a group (gria1a, gria2b, gria3a, gria3b, gria4a, grik1a, grik2, grik3, grik4, grid1a, grid2, grin1a, grin2aa, grin2bb, grin2ba, grin2ca, grin2da, grin2db, grin3a, 117535505 [GRIA1], 117551595 [GRIA2], 117533365 [GRIA4], 117540476 [GRIK1], 117556129 [GRIK2], 117544559 [GRIN2C], 117533085 [GRIN3B], 117558923 [GRIN3B]).
* L-Aspartate activates gria1a group.
* L-Cysteate activates gria1a group.
* L-Homocysteic acid activates gria1a group.
* apela activates aplnra/aplnrb.
* 117560731 [AGT]/117560843 [AGT] activates agtr1b/117550691 [AGTR2].
* apln activates aplnra/aplnrb.
* npy/117554025 [NPY] activates npy8br group (npy8br, npy2r, npy7r, npy4r, gpr83, 117533924 [NPY1R], 117540787 [NPY2R]).
* npb/117548790 [NPB] activates 117555265 [NPBWR2].
* cga activates fshr.
* cga/117557124 [LHB] activates lhcgr.
* tshba/cga activates tshr/117562107 [TSHR].
* gpha2/gphb5/117561544 [GPHB5] activates tshr/117562107 [TSHR].
* Melatonin activates mtnr1al group (mtnr1al, mtnr1aa, mtnr1c, mtnr1bb, 117539808 [MTNR1B]).
* 1-Acyl-sn-glycerol 3-phosphate activates lpar5b group (lpar5b, lpar4, lpar1, lpar2a, lpar3, 117538602 [LPAR2]).
* ghrh activates ghrhrl.
* pth2 activates pth3r/pth1r/pth2ra.
* adcyap1b/adcyap1a activates adcyap1r1b/117557872 [ADCYAP1R1].
* Glycine activates glra1 group (glra1, glra2, glra3, glrbb, 117551569 [GLRB]).
* beta-Alanine activates glra1 group.
* Taurine activates glra1 group.
* N-Arachidonyldopamine activates trpv1/117561863 [TRPV1].
* nmbb/grp activates 117549211 [GRPR]/117556861 [GRPR].
* kng1 activates bdkrb1 group (bdkrb1, si:dkey-63b1.1, 117550877 [BDKRB2], 117556472 [BDKRB2], 117556473 [BDKRB2], 117556475 [BDKRB2]).
* Bombesin activates 117549211 [GRPR]/117556861 [GRPR].
* nts activates ntsr1.
* pomca/pdyn/117533782 [POMC] activates oprd1b group (oprd1b, oprd1a, oprk1, oprm1, 117544723 [OPRK1], 117552606 [OPRL1]).
* Morphine activates oprd1b group.
* Endomorphin-1/Endomorphin-2 activates oprd1b group.
* Prostaglandin E2 activates ptger1a group (ptger1a, ptger1c, ptger2b, ptger2a, ptger3, ptger4c, ptger4a, ptger4b, 117535492 [PTGER1], 117544234 [PTGER4]).
* Sphingosine 1-phosphate/Sphinganine 1-phosphate activates s1pr1 group (s1pr1, s1pr3a, s1pr2, s1pr4, s1pr5b, s1pr5a, 117539102 [S1PR3]).
* Leukotriene B4 activates ltb4r2b.
* vip activates vipr1b group (vipr1b, ghrhr2, ghrhrb, 117556600 [VIPR1], 117557873 [VIPR1]).
* N-Oleoyldopamine activates trpv1/117561863 [TRPV1].
* Anandamide activates trpv1/117561863 [TRPV1].
* Porphyrin activates tspo.
* Palmitoylethanolamide activates trpv1/117561863 [TRPV1].
* cckb activates cckbrb/cckar/si:dkey-1h24.2.
* oxt activates oxtra.
* sst5/117562421 [SST] activates sstr1b group (sstr1b, sstr3a, 117561349 [SSTR2], 117534394 [SSTR3]).
* hcrt activates hcrtr2.
* Prostaglandin F2alpha activates ptgfr.
* Prostaglandin I2 activates ptgir.
* Thromboxane A2 activates tbxa2r.
* rln1 group (rln1, rln3a, rln3b, insl3, insl5a, 117545574 [INSL5]) activates rxfp1/rxfp2a/117536140 [RXFP3].
* L-Glutamate/L-Aspartate/L-Cysteate activates grm1a group (grm1a, grm2b, grm2a, grm3, grm5a, grm6b, grm8a, 117557570 [GRM1], 117552214 [GRM5], 117540771 [GRM7]).
* smtla/gh1 activates 117542923 [GHR].
* Cortisol activates nr3c1/117540222 [NR3C1].
* Triiodothyronine/Thyroxine activates thrab/thrb/117557343 [THRA].
* edn1/edn3b/117534478 [EDN3] activates ednraa group (ednraa, ednrbb, ednrba, 117540633 [EDNRA], 117550745 [EDNRB]).
* gal activates galr1a/117554100 [GALR1].
* 117547823 [SPX] activates galr1a/117554100 [GALR1].
* tac1 activates tacr1a.
* tac1 activates tacr2.
* tac3a activates tacr3l/tacr3a.
* Adenosine activates adora1b group (adora1b, adora2aa, adora2b, 117547540 [ADORA1], 117534075 [ADORA2A]).
* ATP/UTP/ADP activates p2ry4 group (p2ry4, p2ry10, lpar5b, lpar4, p2ry8, 117552265 [P2RY2], 117547859 [P2RY1], si:dkey-6n21.13, 117552278 [P2RY6], 117554860 [P2RY13]).
* Leukotriene C4/Leukotriene D4/Leukotriene E4 activates cysltr1/117537798 [CYSLTR1].
* 4-Aminobutanoate activates gabbr1a group (gabbr1a, gabbr2, gpr156, 117535956 [GABBR]).
* prl2/prl/117547892 [PRL] activates prlra.
* Progesterone activates pgrmc1/pgrmc2.
* Progesterone activates paqr9.
* Progesterone activates pgrmc1/pgrmc2.

Genes:
* 117542675: trypsin-3-like [K01312; EC 3.4.21.4]
* 117546985: trypsin-3 isoform X1 [K01312; EC 3.4.21.4]
* 117546986: trypsin-like [K01312; EC 3.4.21.4]
* 117549541: trypsin-like [K01312; EC 3.4.21.4]
* 117549542: trypsin-1-like [K01312; EC 3.4.21.4]
* 117549543: trypsin-1-like [K01312; EC 3.4.21.4]
* 117549575: trypsin-1-like [K01312; EC 3.4.21.4]
* 117549576: trypsin-1 [K01312; EC 3.4.21.4]
* 117549605: trypsin-1-like [K01312; EC 3.4.21.4]
* 117549614: trypsin-1-like isoform X1 [K01312; EC 3.4.21.4]
* 117553549: trypsin-1-like [K01312; EC 3.4.21.4]
* 117553556: trypsin-1-like isoform X1 [K01312; EC 3.4.21.4]
* prss1 (117553851): trypsin-1 isoform X1 [K01312; EC 3.4.21.4]
* 117553910: trypsin-3-like [K01312; EC 3.4.21.4]
* 117557742: putative trypsin-6 [K01312; EC 3.4.21.4]
* plg (117533396): plasminogen [K01315; EC 3.4.21.7]
* kng1 (117542379): kininogen-1 [K03898]
* si:dkey-63b1.1 (117532380): B2 bradykinin receptor [K03916]
* 117550877: bradykinin receptor B2 [K03916]
* bdkrb1 (117556464): B1 bradykinin receptor [K03916]
* 117556472: bradykinin receptor B2 [K03916]
* 117556473: bradykinin receptor B2 [K03916]
* 117556475: bradykinin receptor B2 [K03916]
* 117536248: complement C3-like [K03990]
* 117561640: complement C3-like [K03990]
* c5ar1 (117534943): C5a anaphylatoxin chemotactic receptor 1 [K04010]
* 117545774: muscarinic acetylcholine receptor M2 [K04130]
* chrm2a (117552491): muscarinic acetylcholine receptor M2a [K04130]
* 117545180: muscarinic acetylcholine receptor M3 [K04131]
* chrm3a (117560948): muscarinic acetylcholine receptor M3 isoform X1 [K04131]
* 117546063: muscarinic acetylcholine receptor M4-like [K04132]
* 117549259: muscarinic acetylcholine receptor M5 [K04133]
* 117549960: muscarinic acetylcholine receptor M5 [K04133]
* 117538716: adrenergic receptor alpha-1A [K04135]
* adra1aa (117543849): adrenoceptor alpha 1Aa [K04135]
* 117555955: adrenergic receptor alpha-1B [K04136]
* 117556724: adrenergic receptor alpha-1B [K04136]
* adra1d (117543352): alpha-1A adrenergic receptor [K04137]
* 117560814: adrenergic receptor alpha-2A [K04138]
* adra2a (117561700): adrenergic receptor alpha-2A [K04138]
* 117557183: adrenergic receptor alpha-2B [K04139]
* adra2b (117560896): adrenergic receptor alpha-2B [K04139]
* 117533658: adrenergic receptor alpha-2C [K04140]
* adra2c (117537224): adrenergic receptor alpha-2C [K04140]
* 117552728: adrenergic receptor alpha-2C [K04140]
* adra2db (117555965): adrenergic receptor alpha-2C [K04140]
* adrb1 (117544954): beta-1 adrenergic receptor [K04141]
* 117540175: adrenergic receptor beta-2 [K04142]
* adrb2a (117545254): adrenoceptor beta 2, surface a [K04142]
* adrb3a (117561162): LOW QUALITY PROTEIN: adrenoceptor beta 3a [K04143]
* drd1b (117540069): dopamine receptor D1b [K04144]
* 117543428: dopamine receptor D1 [K04144]
* drd1a (117545233): D(1) dopamine receptor [K04144]
* drd2l (117536332): dopamine receptor D2 [K04145]
* 117540707: dopamine receptor D2 [K04145]
* drd2a (117552271): dopamine receptor D2 [K04145]
* drd3 (117535851): dopamine receptor D3 [K04146]
* drd4b (117533643): dopamine receptor D4 [K04147]
* 117534493: dopamine receptor D4 [K04147]
* hrh1 (117548183): histamine H1 receptor [K04149]
* hrh2b (117552991): histamine receptor H2b [K04150]
* 117555795: histamine receptor H2 [K04150]
* 117538674: 5-hydroxytryptamine receptor 1 [K04153]
* htr1ab (117542929): 5-hydroxytryptamine receptor 1 [K04153]
* htr1b (117550087): 5-hydroxytryptamine receptor 1 [K04153]
* htr1d (117556382): 5-hydroxytryptamine receptor 1 [K04153]
* 117557973: 5-hydroxytryptamine receptor 1 [K04153]
* htr1aa (117558594): 5-hydroxytryptamine receptor 1 [K04153]
* htr1fa (117560087): 5-hydroxytryptamine receptor 1 [K04153]
* 117541519: 5-hydroxytryptamine receptor 2 [K04157]
* htr2b (117559731): 5-hydroxytryptamine receptor 2B [K04157]
* 117543397: 5-hydroxytryptamine receptor 4 [K04160]
* 117549079: 5-hydroxytryptamine receptor 4 [K04160]
* 117554794: 5-hydroxytryptamine receptor 4 [K04160]
* 117558681: 5-hydroxytryptamine receptor 4 [K04160]
* htr5ab (117559539): 5-hydroxytryptamine (serotonin) receptor 5A, genome duplicate b isoform X1 [K04161]
* htr6 (117532857): 5-hydroxytryptamine receptor 6 [K04162]
* htr7c (117554131): 5-hydroxytryptamine receptor 7 [K04163]
* 117559477: 5-hydroxytryptamine receptor 7 [K04163]
* agtr1b (117549896): type-1 angiotensin II receptor A [K04166]
* 117550691: type-2 angiotensin II receptor-like [K04167]
* 117549211: gastrin-releasing peptide receptor [K04169]
* 117556861: gastrin-releasing peptide receptor [K04169]
* aplnra (117544018): apelin receptor [K04174]
* aplnrb (117558135): apelin receptor [K04174]
* cckbrb (117535791): cholecystokinin A receptor [K04194]
* cckar (117539175): cholecystokinin receptor type A isoform X1 [K04194]
* si:dkey-1h24.2 (117546698): cholecystokinin receptor [K04194]
* 117540633: endothelin receptor type A [K04197]
* ednraa (117556190): endothelin receptor type Aa [K04197]
* ednrbb (117544411): endothelin receptor type B [K04198]
* 117550745: endothelin receptor type B [K04198]
* ednrba (117556582): endothelin receptor Ba isoform X1 [K04198]
* mc1r (117533318): melanocyte-stimulating hormone receptor [K04199]
* mc2r (117546025): melanocortin 2 receptor [K04200]
* mc4r (117537817): melanocortin 4 receptor [K04202]
* 117533924: neuropeptide Y receptor type 1 [K04204]
* npy8br (117543919): neuropeptide Y receptor type 1 [K04204]
* 117540787: neuropeptide Y receptor type 2 [K04205]
* npy2r (117556243): neuropeptide Y receptor type 2 [K04205]
* npy7r (117556997): neuropeptide Y receptor type 2 [K04205]
* npy4r (117536747): neuropeptide Y receptor type 4 [K04206]
* gpr83 (117543443): G protein-coupled receptor 83 [K04210]
* ntsr1 (117547722): neurotensin receptor type 1 [K04211]
* oprd1b (117553703): delta-type opioid receptor [K04213]
* oprd1a (117559961): delta-type opioid receptor [K04213]
* oprk1 (117542111): kappa-type opioid receptor [K04214]
* 117544723: kappa-type opioid receptor [K04214]
* oprm1 (117560806): mu-type opioid receptor [K04215]
* 117552606: nociceptin receptor [K04216]
* sstr1b (117556565): somatostatin receptor 1 [K04217]
* 117561349: somatostatin receptor 2 [K04218]
* 117534394: somatostatin receptor 3 [K04219]
* sstr3a (117548286): somatostatin receptor 3 [K04219]
* tacr1a (117537087): tachykinin receptor 1a isoform X1 [K04222]
* tacr2 (117551429): substance-K receptor [K04223]
* tacr3l (117537771): tachykinin receptor 3-like [K04224]
* tacr3a (117546275): tachykinin receptor 3a [K04224]
* 117536528: arginine vasopressin receptor 1A [K04226]
* avpr1aa (117559410): arginine vasopressin receptor 1Aa [K04226]
* 117537363: arginine vasopressin receptor 2 [K04228]
* avpr2aa (117542072): arginine vasopressin receptor 2 [K04228]
* 117543715: arginine vasopressin receptor 2 [K04228]
* avpr2b.1 (117543809): arginine vasopressin receptor 2 [K04228]
* 117551110: arginine vasopressin receptor 2 [K04228]
* avpr2l (117558255): arginine vasopressin receptor 2 [K04228]
* oxtra (117551101): LOW QUALITY PROTEIN: oxytocin receptor [K04229]
* 117554100: galanin receptor 1 [K04230]
* galr1a (117559284): galanin receptor 1 [K04230]
* f2rl1.2 (117561386): coagulation factor II (thrombin) receptor-like 1 [K04234]
* f2rl2 (117536707): coagulation factor II (thrombin) receptor-like 2 [K04235]
* 117561421: coagulation factor II (thrombin) receptor-like 2 [K04235]
* hcrtr2 (117536855): hypocretin (orexin) receptor 2 [K04239]
* npffr1l2 (117553108): neuropeptide FF receptor 1 [K04240]
* 117533452: urotensin-2 receptor [K04241]
* 117539898: urotensin-2 receptor [K04241]
* fshr (117544764): follicle stimulating hormone receptor [K04247]
* lhcgr (117542175): lutropin-choriogonadotropic hormone receptor [K04248]
* tshr (117554204): thyrotropin receptor [K04249]
* 117562107: thyrotropin receptor [K04249]
* 117535492: prostaglandin E receptor 1 [K04258]
* ptger1a (117537290): prostaglandin E receptor 1a (subtype EP1) [K04258]
* ptger1c (117548713): prostaglandin E receptor 1c (subtype EP1) [K04258]
* ptger2b (117532379): prostaglandin E receptor 2 [K04259]
* ptger2a (117546732): prostaglandin E receptor 2 [K04259]
* ptger3 (117555204): prostaglandin E2 receptor EP3 subtype [K04260]
* ptger4c (117532781): prostaglandin E receptor 4 [K04261]
* 117544234: prostaglandin E receptor 4 [K04261]
* ptger4a (117558672): prostaglandin E receptor 4 [K04261]
* ptger4b (117561520): prostaglandin E receptor 4 [K04261]
* ptgfr (117550972): LOW QUALITY PROTEIN: prostaglandin F2-alpha receptor [K04262]
* ptgir (117552249): prostacyclin receptor [K04263]
* tbxa2r (117544250): thromboxane A2 receptor [K04264]
* adora1b (117542073): adenosine receptor A1b [K04265]
* 117547540: adenosine receptor A1-like [K04265]
* 117534075: adenosine receptor A2a [K04266]
* adora2aa (117542492): adenosine A2a receptor a [K04266]
* adora2b (117557247): adenosine receptor A2b [K04267]
* 117552265: P2Y purinoceptor 2 [K04269]
* 117547859: P2Y purinoceptor 1-like [K04270]
* p2ry4 (117537604): P2Y purinoceptor 4 [K04271]
* si:dkey-6n21.13 (117542757): P2Y purinoceptor 4 [K04271]
* 117552278: P2Y purinoceptor 6 [K04272]
* p2ry10 (117550750): P2Y purinoceptor 10 [K04274]
* lpar5b (117535632): lysophosphatidic acid receptor 4 [K04275]
* lpar4 (117550701): lysophosphatidic acid receptor 4 [K04275]
* cnr1 (117548655): cannabinoid receptor 1 [K04277]
* 117549828: cannabinoid receptor 1 [K04277]
* cnr2 (117557282): cannabinoid receptor 2 [K04278]
* ptafr (117556444): platelet-activating factor receptor [K04279]
* 117533008: gonadotropin-releasing hormone II receptor-like [K04280]
* gnrhr1 (117551201): gonadotropin releasing hormone receptor 1 [K04280]
* gnrhr4 (117557719): gonadotropin releasing hormone receptor 4 [K04280]
* 117557833: putative gonadotropin-releasing hormone II receptor [K04280]
* trhrb (117536628): thyrotropin-releasing hormone receptor b [K04282]
* trhr2 (117539070): thyrotropin releasing hormone receptor 2 [K04282]
* trhra (117555617): thyrotropin-releasing hormone receptor [K04282]
* 117561241: thyrotropin-releasing hormone receptor [K04282]
* 117554380: growth hormone secretagogue receptor [K04284]
* ghsra (117558836): growth hormone secretagogue receptor [K04284]
* mtnr1al (117549763): melatonin receptor type 1A [K04285]
* mtnr1aa (117556166): melatonin receptor type 1A [K04285]
* mtnr1c (117556977): melatonin receptor type 1A [K04285]
* mtnr1bb (117536860): melatonin receptor type 1B [K04286]
* 117539808: melatonin receptor type 1B [K04286]
* s1pr1 (117560351): sphingosine 1-phosphate receptor 1 [K04288]
* lpar1 (117554922): lysophosphatidic acid receptor 1 [K04289]
* 117539102: sphingosine 1-phosphate receptor 3 [K04290]
* s1pr3a (117550891): sphingosine 1-phosphate receptor 3 [K04290]
* 117538602: lysophosphatidic acid receptor 2 [K04291]
* lpar2a (117548499): lysophosphatidic acid receptor 2 [K04291]
* s1pr2 (117548864): sphingosine 1-phosphate receptor 2 [K04292]
* s1pr4 (117534811): sphingosine 1-phosphate receptor 4 [K04293]
* lpar3 (117555211): lysophosphatidic acid receptor 3 [K04294]
* s1pr5b (117537876): sphingosine 1-phosphate receptor 5 [K04295]
* s1pr5a (117543151): sphingosine 1-phosphate receptor 5 [K04295]
* ltb4r2b (117540877): leukotriene B4 receptor 2b [K04297]
* rxfp1 (117553598): relaxin family peptide receptor 1 [K04306]
* rxfp2a (117540563): relaxin family peptide receptor 2 [K04307]
* prlh2r (117550187): prolactin releasing hormone receptor [K04314]
* si:dkey-202l22.3 (117552262): prolactin releasing hormone receptor [K04314]
* 117558136: prolactin releasing hormone receptor [K04314]
* prlhr2a (117561146): prolactin releasing hormone receptor [K04314]
* mchr1a (117538028): melanin-concentrating hormone receptor 1 [K04320]
* mchr1b (117550305): melanin-concentrating hormone receptor 1 [K04320]
* 117537798: cysteinyl leukotriene receptor 1 [K04322]
* cysltr1 (117550748): cysteinyl leukotriene receptor 1 [K04322]
* calcr (117562901): calcitonin receptor [K04576]
* calcrl2 (117532847): calcitonin receptor-like [K04577]
* 117537031: calcitonin receptor-like [K04577]
* calcrla (117549507): calcitonin receptor-like [K04577]
* 117547086: corticotropin releasing hormone receptor 1 [K04578]
* crhr2 (117558414): corticotropin releasing hormone receptor 2 [K04579]
* 117553526: glucagon-like peptide 2 receptor [K04582]
* 117545100: glucagon receptor [K04583]
* gcgra (117548794): glucagon receptor [K04583]
* gcgrb (117561583): glucagon receptor [K04583]
* ghrhrl (117550989): growth hormone releasing hormone receptor [K04584]
* pth3r (117544999): parathyroid hormone receptor 1 [K04585]
* pth1r (117558324): parathyroid hormone receptor 1 [K04585]
* pth2ra (117545341): parathyroid hormone receptor 2 [K04586]
* 117557872: pituitary adenylate cyclase-activating polypeptide type I receptor [K04587]
* adcyap1r1b (117560510): pituitary adenylate cyclase-activating polypeptide type I receptor [K04587]
* 117534558: secretin receptor [K04588]
* vipr1b (117535858): vasoactive intestinal peptide receptor 1 [K04589]
* ghrhr2 (117547066): vasoactive intestinal peptide receptor 1 [K04589]
* 117556600: vasoactive intestinal peptide receptor 1 [K04589]
* 117557873: vasoactive intestinal peptide receptor 1 [K04589]
* ghrhrb (117560550): vasoactive intestinal peptide receptor 1 [K04589]
* grm1a (117537539): metabotropic glutamate receptor 1 isoform X1 [K04603]
* 117557570: metabotropic glutamate receptor 1-like isoform X1 [K04603]
* grm5a (117536124): LOW QUALITY PROTEIN: glutamate receptor, metabotropic 5a [K04604]
* 117552214: metabotropic glutamate receptor 5 [K04604]
* grm2b (117548081): metabotropic glutamate receptor 2 [K04605]
* grm2a (117551089): metabotropic glutamate receptor 2 [K04605]
* grm3 (117557668): metabotropic glutamate receptor 3 [K04606]
* grm6b (117543722): glutamate receptor, metabotropic 6b [K04608]
* 117540771: metabotropic glutamate receptor 7-like [K04609]
* grm8a (117560026): LOW QUALITY PROTEIN: glutamate receptor, metabotropic 8a [K04610]
* 117535956: gamma-aminobutyric acid type B receptor [K04615]
* gabbr1a (117543270): gamma-aminobutyric acid type B receptor [K04615]
* gabbr2 (117562827): gamma-aminobutyric acid type B receptor [K04615]
* gpr156 (117535793): gamma-aminobutyric acid type B receptor-like [K04617]
* 117544437: nicotinic acetylcholine receptor alpha-1 [K04803]
* chrna1 (117546313): nicotinic acetylcholine receptor alpha-1 [K04803]
* chrna2b (117533774): nicotinic acetylcholine receptor alpha-2 [K04804]
* 117539323: nicotinic acetylcholine receptor alpha-2 [K04804]
* chrna3 (117549179): nicotinic acetylcholine receptor alpha-3 [K04805]
* 117532838: nicotinic acetylcholine receptor alpha-4 [K04806]
* chrna5 (117549202): nicotinic acetylcholine receptor alpha-5 [K04807]
* chrna6 (117537303): nicotinic acetylcholine receptor alpha-6 [K04808]
* 117555950: nicotinic acetylcholine receptor alpha-6 [K04808]
* chrna11 (117542666): cholinergic receptor, nicotinic, alpha 11 [K04809]
* chrna7a (117549322): neuronal acetylcholine receptor subunit alpha-7a isoform X1 [K04809]
* 117553953: nicotinic acetylcholine receptor alpha-7 [K04809]
* 117555925: nicotinic acetylcholine receptor alpha-7 [K04809]
* chrna9a (117543432): nicotinic acetylcholine receptor alpha-9 [K04810]
* 117555934: nicotinic acetylcholine receptor alpha-9 [K04810]
* chrna10a (117540480): nicotinic acetylcholine receptor alpha-10 [K04811]
* 117549088: nicotinic acetylcholine receptor alpha-10 [K04811]
* chrnb1 (117559453): nicotinic acetylcholine receptor beta-1 [K04812]
* chrnb1l (117559454): nicotinic acetylcholine receptor beta-1 [K04812]
* 117555912: neuronal acetylcholine receptor subunit beta-2-like [K04813]
* chrnb3a (117537219): nicotinic acetylcholine receptor beta-3 [K04814]
* 117555926: nicotinic acetylcholine receptor beta-3 [K04814]
* chrnb4 (117549162): nicotinic acetylcholine receptor beta-4 [K04815]
* chrnd (117539770): nicotinic acetylcholine receptor delta [K04816]
* chrne (117534170): nicotinic acetylcholine receptor epsilon [K04817]
* chrng (117532594): nicotinic acetylcholine receptor gamma [K04818]
* 117538174: neuromedin U receptor 1 [K05052]
* nmur3 (117539476): neuromedin U receptor 1 [K05052]
* 117545606: neuromedin U receptor 1 [K05052]
* nmur1a (117559728): neuromedin U receptor 1 [K05052]
* mchr2b (117557005): melanin-concentrating hormone receptor 2 [K05054]
* lepr (117542612): LOW QUALITY PROTEIN: leptin receptor [K05062]
* 117542923: growth hormone receptor-like isoform X1 [K05080]
* prlra (117551338): prolactin receptor [K05081]
* gabra1 (117540094): gamma-aminobutyric acid receptor subunit alpha [K05175]
* gabra6b (117540203): gamma-aminobutyric acid receptor subunit alpha [K05175]
* gabra5 (117546813): gamma-aminobutyric acid receptor subunit alpha [K05175]
* gabra3 (117552960): gamma-aminobutyric acid receptor subunit alpha [K05175]
* 117554709: gamma-aminobutyric acid receptor subunit alpha [K05175]
* gabra4 (117554712): gamma-aminobutyric acid receptor subunit alpha [K05175]
* gabra6a (117555987): gamma-aminobutyric acid receptor subunit alpha [K05175]
* 117557189: gamma-aminobutyric acid receptor subunit alpha [K05175]
* gabra2a (117557323): gamma-aminobutyric acid receptor subunit alpha [K05175]
* 117550889: LOW QUALITY PROTEIN: gamma-aminobutyric acid receptor subunit beta-3-like [K05181]
* 117557188: gamma-aminobutyric acid receptor subunit beta-3-like isoform X1 [K05181]
* gabrd (117540356): gamma-aminobutyric acid receptor subunit delta [K05184]
* 117533381: gamma-aminobutyric acid receptor subunit gamma [K05186]
* gabrg2 (117540126): gamma-aminobutyric acid receptor subunit gamma [K05186]
* 117546816: gamma-aminobutyric acid receptor subunit gamma [K05186]
* gabrg1 (117557326): gamma-aminobutyric acid receptor subunit gamma [K05186]
* gabrp (117545214): gamma-aminobutyric acid receptor subunit pi [K05189]
* gabrzb (117550984): gamma-aminobutyric acid receptor subunit pi [K05189]
* 117536283: gamma-aminobutyric acid receptor subunit rho-2-like [K05190]
* 117538625: gamma-aminobutyric acid receptor subunit rho-2-like isoform X1 [K05190]
* 117551462: gamma-aminobutyric acid receptor subunit rho-2-like [K05190]
* gabrb4 (117552946): gamma-aminobutyric acid receptor subunit theta [K05192]
* glra1 (117549664): LOW QUALITY PROTEIN: glycine receptor subunit alphaZ1 [K05193]
* glra2 (117544451): glycine receptor alpha-2 [K05194]
* glra3 (117551584): glycine receptor alpha-3 [K05195]
* 117551569: glycine receptor subunit beta-like isoform X1 [K05196]
* glrbb (117553590): glycine receptor, beta b [K05196]
* 117535505: glutamate receptor 1 [K05197]
* gria1a (117545204): glutamate receptor 1 [K05197]
* 117551595: glutamate receptor 2 [K05198]
* gria2b (117553601): glutamate receptor 2 [K05198]
* gria3a (117538493): glutamate receptor 3 [K05199]
* gria3b (117556926): glutamate receptor 3 [K05199]
* 117533365: glutamate receptor 4 [K05200]
* gria4a (117552151): glutamate receptor 4 [K05200]
* grik1a (117535937): glutamate receptor, ionotropic kainate 1 [K05201]
* 117540476: glutamate receptor, ionotropic kainate 1 [K05201]
* grik2 (117532914): glutamate receptor, ionotropic kainate 2 [K05202]
* 117556129: glutamate receptor, ionotropic kainate 2 [K05202]
* grik3 (117557272): glutamate receptor, ionotropic kainate 3 [K05203]
* grik4 (117552166): glutamate receptor, ionotropic kainate 4 [K05204]
* grid1a (117560897): glutamate receptor delta-1 subunit [K05206]
* grid2 (117558598): glutamate receptor delta-2 subunit [K05207]
* grin1a (117539980): glutamate receptor ionotropic, NMDA 1a isoform X1 [K05208]
* grin2aa (117539050): glutamate receptor ionotropic, NMDA 2A [K05209]
* grin2bb (117537887): LOW QUALITY PROTEIN: glutamate receptor, ionotropic, N-methyl D-aspartate 2B, genome duplicate b [K05210]
* grin2ba (117542502): glutamate receptor ionotropic, NMDA 2B [K05210]
* grin2ca (117539832): glutamate receptor, ionotropic, N-methyl D-aspartate 2Ca [K05211]
* 117544559: glutamate receptor ionotropic, NMDA 2C [K05211]
* grin2da (117535285): uncharacterized protein grin2da isoform X1 [K05212]
* grin2db (117543243): glutamate receptor ionotropic, NMDA 2D [K05212]
* grin3a (117554783): glutamate receptor ionotropic, NMDA 3A [K05213]
* 117533085: glutamate receptor ionotropic, NMDA 3B [K05214]
* 117558923: glutamate receptor ionotropic, NMDA 3B [K05214]
* p2rx1 (117538430): P2X purinoceptor 1 isoform X1 [K05215]
* p2rx2 (117535777): P2X purinoceptor 2 isoform X1 [K05216]
* p2rx3a (117555923): P2X purinoceptor 3a [K05217]
* 117556500: P2X purinoceptor 3 [K05217]
* 117551714: P2X purinoceptor 5 [K05219]
* p2rx5 (117557264): P2X purinoceptor 5 isoform X1 [K05219]
* p2rx7 (117555399): P2X purinoceptor 7 isoform X1 [K05220]
* trpv1 (117557286): transient receptor potential cation channel subfamily V member 1 [K05222]
* 117561863: transient receptor potential cation channel subfamily V member 1 [K05222]
* nmbb (117556677): neuromedin B [K05223]
* grp (117551283): gastrin-releasing peptide [K05224]
* apln (117543489): apelin [K05225]
* cckb (117562843): cholecystokinin [K05226]
* 117534478: endothelin-3 [K05227]
* edn3b (117541766): endothelin-3 [K05227]
* 117533782: pro-opiomelanocortin-like [K05228]
* pomca (117559272): proopiomelanocortin a [K05228]
* pmch (117552490): pro-melanin-concentrating hormone [K05229]
* pmchl (117558807): pro-melanin-concentrating hormone [K05229]
* 117554025: peptide YY-like [K05232]
* npy (117562887): pro-neuropeptide Y [K05232]
* nts (117539382): neurotensin [K05235]
* sst5 (117552720): somatostatin [K05237]
* 117562421: somatostatin [K05237]
* tac1 (117535329): tachykinin 1 [K05239]
* tac3a (117541881): tachykinin 3 [K05240]
* avp (117558644): arginine vasopressin [K05242]
* oxt (117558641): oxytocin-neurophysin 1 [K05243]
* gal (117533198): galanin [K05244]
* hcrt (117548826): hypocretin (orexin) neuropeptide [K05246]
* npffl (117534152): neuropeptide FF-amide peptide [K05247]
* 117542966: urotensin 2 [K05248]
* nmu (117555095): neuromedin U [K05249]
* tshba (117539574): thyroid stimulating hormone subunit beta a [K05251]
* gnrh3 (117560855): gonadotropin-releasing hormone 3 [K05252]
* gnrh2 (117561922): progonadoliberin-2 [K05252]
* trh (117543081): thyrotropin-releasing hormone [K05253]
* crhb (117536448): corticotropin-releasing hormone [K05256]
* 117543690: urocortin 2/3 [K05257]
* ucn3l (117547929): urocortin 2/3 [K05257]
* 117546656: glucagon [K05259]
* gcgb (117556805): glucagon [K05259]
* ghrh (117532969): growth hormone-releasing hormone [K05260]
* adcyap1b (117542207): pituitary adenylate cyclase-activating polypeptide [K05262]
* adcyap1a (117544784): pituitary adenylate cyclase-activating polypeptide [K05262]
* vip (117560931): vasoactive intestinal peptide [K05264]
* mlnr (117540488): motilin receptor [K05266]
* 117548790: preproneuropeptide B [K05267]
* npb (117561652): preproneuropeptide B [K05267]
* 117535561: prolactin-releasing peptide [K05269]
* smtla (117551745): growth hormone [K05438]
* gh1 (117559415): growth hormone [K05438]
* prl2 (117547159): prolactin [K05439]
* 117547892: prolactin [K05439]
* prl (117557345): prolactin [K05439]
* thrab (117547345): thyroid hormone receptor alpha isoform X1 [K05547]
* 117557343: thyroid hormone receptor alpha [K05547]
* tspo (117548166): translocator protein [K05770]
* 117540222: glucocorticoid receptor-like [K05771]
* nr3c1 (117555968): LOW QUALITY PROTEIN: glucocorticoid receptor [K05771]
* 117554147: dopamine receptor D5 [K05840]
* drd5a (117561929): LOW QUALITY PROTEIN: D(1) dopamine receptor [K05840]
* 117558301: islet amyloid polypeptide [K08039]
* thrb (117552603): thyroid hormone receptor beta isoform X1 [K08362]
* kiss1ra (117557858): KISS1 receptor [K08374]
* kiss1rb (117560892): KISS1 receptor [K08374]
* npffr2a (117546471): neuropeptide FF receptor 2 [K08375]
* 117555334: neuropeptide FF receptor 2 [K08375]
* 117561469: neuropeptide FF receptor 2 [K08375]
* 117555265: neuropeptides B/W receptor 2 [K08377]
* p2ry8 (117544511): P2Y purinoceptor 8 [K08386]
* 117554860: P2Y purinoceptor 13-like [K08388]
* 117536140: LOW QUALITY PROTEIN: relaxin-3 receptor 1-like [K08397]
* 117557124: gonadotropin subunit beta-2-like [K08521]
* cga (117549964): glycoprotein hormones alpha chain [K08522]
* 117560731: serpin A3-3-like [K09821]
* 117560843: serpin A3-3-like [K09821]
* calca (117547838): calcitonin [K12332]
* 117554967: calcitonin [K12332]
* adma (117533282): adrenomedullin [K12333]
* admb (117554965): adrenomedullin [K12333]
* pdyn (117547742): proenkephalin B (prodynorphin) [K15840]
* edn1 (117559277): endothelin-1 [K16366]
* pgrmc1 (117554585): membrane-associated progesterone receptor component 1 [K17278]
* pgrmc2 (117558857): membrane-associated progesterone receptor component 2 [K17278]
* rln1 (117535911): relaxin 3 [K22000]
* rln3a (117554412): relaxin 3 [K22000]
* rln3b (117561758): relaxin 3 [K22000]
* insl3 (117532614): insulin-like 5 [K22001]
* insl5a (117542965): insulin-like 5 [K22001]
* 117545574: insulin-like 5 [K22001]
* ucn1 (117535933): urocortin [K23142]
* pth2 (117558512): tuberoinfundibular peptide of 39 residues [K23143]
* apela (117556219): apelin receptor early endogenous ligand [K25355]
* 117562723: Ly-6/uPAR domain-containing protein 6 [K25367]
* gpha2 (117562909): glycoprotein hormone alpha-2 [K25483]
* gphb5 (117558909): glycoprotein hormone beta-5 [K25484]
* 117561544: glycoprotein hormone beta-5 [K25484]
* nms (117538086): neuromedin S [K25690]
* npvf (117562877): pro-FMRFamide-related neuropeptide VF [K25692]
* 117547823: spexin [K25694]
* vgf (117542704): neurosecretory protein VGF [K25695]
* paqr9 (117547259): membrane progestin receptor epsilon [K26170]
* 117551773: opioid growth factor receptor-like protein 1 [K27951]
